Organism: Pusillimonas noertemannii. Proteins placed by automatic annotation (unreviewed entries).

Sub-pathway: sn-glycerol 3-phosphate from glycerol
Step 1 of 1: glycerol kinase (EC 2.7.1.30). Genes: glpK (C7440_1266, A0A2U1CSG9)
  glycerol + ATP = sn-glycerol 3-phosphate + ADP + H(+) [RHEA:21644]

Pathway: glycerol degradation via glycerol kinase pathway (polyol metabolism) in Pusillimonas noertemannii.
